Pathway: Carbapenem biosynthesis - Halalkalibacter krulwichiae
KEGG pathway bkw00332
Organism: Halalkalibacter krulwichiae (Prokaryotes > Bacteria > Bacilli > Halalkalibacter)
Projected from a reference pathway through KEGG orthologs, so not all of it need apply to this organism.
Class: Metabolism > Biosynthesis of other secondary metabolites

Carbapenems are broad-spectrum beta-lactam antibiotics, which are often considered as the antibiotics of last resort. A naturally occurring carbapenem, thienamycin, was first discovered in Streptomyces cattleya. This diagram shows how a simple carbapenem, carbapenem-3-carboxylate, is synthesized from malonyl-CoA and pyrroline-5-carboxylate. For structurally complex carbapenems, such as thienamycin, olivanic acid, epi-thienamycin and carbapenems of the OA-6129 group, uncertainty remains about the mechanism and timing for the inversion of the C-5 carbapenam bridgehead, the desaturation of the C-2/C-3 bond and the attachment of the C-2 and C-6 side chains.

Reactions
L-Glutamate => L-Glutamyl 5-phosphate. ATP + L-Glutamate <=> ADP + L-Glutamyl 5-phosphate (R00239, EC 2.7.2.11). Catalysed by glutamate 5-kinase: proB (BkAM31D_06095).
L-Glutamyl 5-phosphate => L-Glutamate 5-semialdehyde. L-Glutamate 5-semialdehyde + Orthophosphate + NADP+ <=> L-Glutamyl 5-phosphate + NADPH + H+ (R03313, EC 1.2.1.41). Catalysed by glutamate-5-semialdehyde dehydrogenase: proA_2 (BkAM31D_06090).
